A KEGG organism pathway
Organism: Photobacterium gaetbulicola (Prokaryotes > Bacteria > other Gammaproteobacteria > Photobacterium)
Projected from a reference pathway through KEGG orthologs, so not all of it need apply to this organism.

Reaction sequence 1
(1) Chorismate <=> Isochorismate (R01717, EC 5.4.4.2). Catalysed by menaquinone-specific isochorismate synthase: H744_2c2766.
(2) Isochorismate => 2-Succinyl-5-enolpyruvyl-6-hydroxy-3-cyclohexene-1-carboxylate. Isochorismate + 2-Oxoglutarate <=> 2-Succinyl-5-enolpyruvyl-6-hydroxy-3-cyclohexene-1-carboxylate + CO2 (R08165, EC 2.2.1.9). Catalysed by 2-succinyl-5-enolpyruvyl-6-hydroxy-3-cyclohexene-1-carboxylate synthase: H744_2c2765.
(3) 2-Succinyl-5-enolpyruvyl-6-hydroxy-3-cyclohexene-1-carboxylate => (1R,6R)-6-Hydroxy-2-succinylcyclohexa-2,4-diene-1-carboxylate. 2-Succinyl-5-enolpyruvyl-6-hydroxy-3-cyclohexene-1-carboxylate <=> (1R,6R)-6-Hydroxy-2-succinylcyclohexa-2,4-diene-1-carboxylate + Pyruvate (R08166, EC 4.2.99.20). Catalysed by 2-succinyl-6-hydroxy-2,4-cyclohexadiene-1-carboxylate synthase: H744_2c2764.
(4) (1R,6R)-6-Hydroxy-2-succinylcyclohexa-2,4-diene-1-carboxylate => 2-Succinylbenzoate. 2-Succinylbenzoate + H2O <=> (1R,6R)-6-Hydroxy-2-succinylcyclohexa-2,4-diene-1-carboxylate (R04031, EC 4.2.1.113). Catalysed by o-succinylbenzoate synthase: H744_2c2763.
(5) 2-Succinylbenzoate => 2-Succinylbenzoyl-CoA. ATP + 2-Succinylbenzoate + CoA <=> AMP + Diphosphate + 2-Succinylbenzoyl-CoA (R04030, EC 6.2.1.26). Catalysed by o-succinylbenzoate---CoA ligase: H744_2c2762.
(6) 2-Succinylbenzoyl-CoA <=> 1,4-Dihydroxy-2-naphthoyl-CoA. 2-Succinylbenzoyl-CoA <=> 1,4-Dihydroxy-2-naphthoyl-CoA + H2O (R07263, EC 4.1.3.36). Catalysed by naphthoate synthase: H744_2c2115.
(7) 1,4-Dihydroxy-2-naphthoyl-CoA => 1,4-Dihydroxy-2-naphthoate. 1,4-Dihydroxy-2-naphthoyl-CoA + H2O <=> 1,4-Dihydroxy-2-naphthoate + CoA (R07262, EC 3.1.2.28). Catalysed by 1,4-dihydroxy-2-naphthoyl-CoA hydrolase: H744_1c1003.
(8) 1,4-Dihydroxy-2-naphthoate + all-trans-Polyprenyl diphosphate => Demethylmenaquinol. all-trans-Polyprenyl diphosphate + 1,4-Dihydroxy-2-naphthoate <=> Demethylmenaquinol + Diphosphate + CO2 (R10757, EC 2.5.1.74). Catalysed by 1,4-dihydroxy-2-naphthoate polyprenyltransferase: H744_2c0511.
(9) Demethylmenaquinol => Menaquinol. Demethylmenaquinol + S-Adenosyl-L-methionine <=> Menaquinol + S-Adenosyl-L-homocysteine (R09736, EC 2.1.1.163). Catalysed by demethylmenaquinone methyltransferase / 2-methoxy-6-polyprenyl-1,4-benzoquinol methylase: H744_2c0361.

Reaction sequence 2
(1) Chorismate <=> 4-Hydroxybenzoate. 4-Hydroxybenzoate + Pyruvate <=> Chorismate (R01302, EC 4.1.3.40). Catalysed by chorismate lyase: H744_2c0426.
(2) 4-Hydroxybenzoate + all-trans-Polyprenyl diphosphate => 4-Hydroxy-3-polyprenylbenzoate. all-trans-Polyprenyl diphosphate + 4-Hydroxybenzoate <=> 4-Hydroxy-3-polyprenylbenzoate + Diphosphate (R05000, EC 2.5.1.39). Catalysed by 4-hydroxybenzoate polyprenyltransferase: H744_2c0427.
(3) 4-Hydroxy-3-polyprenylbenzoate => 2-Polyprenylphenol. 2-Polyprenylphenol + CO2 <=> 4-Hydroxy-3-polyprenylbenzoate (R04985, EC 4.1.1.98). Catalysed by 4-hydroxy-3-polyprenylbenzoate decarboxylase: H744_2c0385; flavin prenyltransferase: H744_2c3390.
(4) 2-Polyprenylphenol => 2-Polyprenyl-6-hydroxyphenol. 2-Polyprenylphenol + NADPH + H+ + Oxygen <=> 2-Polyprenyl-6-hydroxyphenol + NADP+ + H2O (R08768, EC 1.14.13.240). Catalysed by 2-polyprenylphenol 6-hydroxylase: H744_2c0799.
(5) 2-Polyprenyl-6-hydroxyphenol => 2-Polyprenyl-6-methoxyphenol. 2-Polyprenyl-6-hydroxyphenol + S-Adenosyl-L-methionine <=> 2-Polyprenyl-6-methoxyphenol + S-Adenosyl-L-homocysteine (R08769, EC 2.1.1.222). Catalysed by 2-polyprenyl-6-hydroxyphenyl methylase / 3-demethylubiquinone-9 3-methyltransferase: H744_2c2689.
(6) 2-Polyprenyl-6-methoxyphenol => 2-Methoxy-6-all-trans-polyprenyl-1,4-benzoquinol. 2-Polyprenyl-6-methoxyphenol + Oxygen <=> 2-Methoxy-6-all-trans-polyprenyl-1,4-benzoquinol + H2O (R12658, EC 1.14.13.-). Catalysed by 2-octaprenyl-6-methoxyphenol hydroxylase: H744_2c0798.
(7) 2-Methoxy-6-all-trans-polyprenyl-1,4-benzoquinol => 5-Methoxy-2-methyl-3-(all-trans-polyprenyl)benzene-1,4-diol. S-Adenosyl-L-methionine + 2-Methoxy-6-all-trans-polyprenyl-1,4-benzoquinol <=> S-Adenosyl-L-homocysteine + 5-Methoxy-2-methyl-3-(all-trans-polyprenyl)benzene-1,4-diol (R09737, EC 2.1.1.201). Catalysed by demethylmenaquinone methyltransferase / 2-methoxy-6-polyprenyl-1,4-benzoquinol methylase: H744_2c0361.
(8) 5-Methoxy-2-methyl-3-(all-trans-polyprenyl)benzene-1,4-diol => 3-Demethylubiquinol. 5-Methoxy-2-methyl-3-(all-trans-polyprenyl)benzene-1,4-diol + Reduced acceptor + Oxygen <=> 3-Demethylubiquinol + Acceptor + H2O (R12067, EC 1.14.99.60). Catalysed by 3-demethoxyubiquinol 3-hydroxylase: H744_2c1015.
(9) 3-Demethylubiquinol => Ubiquinol. S-Adenosyl-L-methionine + 3-Demethylubiquinol <=> S-Adenosyl-L-homocysteine + Ubiquinol (R12657, EC 2.1.1.64). Catalysed by 2-polyprenyl-6-hydroxyphenyl methylase / 3-demethylubiquinone-9 3-methyltransferase: H744_2c2689.

Reaction sequence 3
(1) Chorismate <=> 4-Hydroxybenzoate. Reaction R01302 (H744_2c0426), as in step 1 of reaction sequence 2.
(2) 4-Hydroxybenzoate + all-trans-Polyprenyl diphosphate => 4-Hydroxy-3-polyprenylbenzoate. Reaction R05000 (H744_2c0427), as in step 2 of reaction sequence 2.
(3) 4-Hydroxy-3-polyprenylbenzoate => 2-Polyprenylphenol. Reaction R04985 (H744_2c0385, H744_2c3390), as in step 3 of reaction sequence 2.
(4) 2-Polyprenylphenol => 2-Polyprenyl-6-hydroxyphenol. 2-Polyprenylphenol + Prephenate + Acceptor <=> 2-Polyprenyl-6-hydroxyphenol + Phenylpyruvate + CO2 + Reduced acceptor (R13439, EC 1.97.1.15). Catalysed by 2-(all-trans-polyprenyl)phenol 6-hydroxylase (prephenate) UbiU: H744_2c3172; 2-(all-trans-polyprenyl)phenol 6-hydroxylase (prephenate) UbiV: H744_2c3173.
(5) 2-Polyprenyl-6-hydroxyphenol => 2-Polyprenyl-6-methoxyphenol. Reaction R08769 (H744_2c2689), as in step 5 of reaction sequence 2.
(6) 2-Polyprenyl-6-methoxyphenol => 2-Methoxy-6-all-trans-polyprenyl-1,4-benzoquinol. 2-Polyprenyl-6-methoxyphenol + Prephenate + Acceptor <=> 2-Methoxy-6-all-trans-polyprenyl-1,4-benzoquinol + Phenylpyruvate + CO2 + Reduced acceptor (R13440, EC 1.97.1.15). Catalysed by 2-(all-trans-polyprenyl)phenol 6-hydroxylase (prephenate) UbiU: H744_2c3172; 2-(all-trans-polyprenyl)phenol 6-hydroxylase (prephenate) UbiV: H744_2c3173.
(7) 2-Methoxy-6-all-trans-polyprenyl-1,4-benzoquinol => 5-Methoxy-2-methyl-3-(all-trans-polyprenyl)benzene-1,4-diol. Reaction R09737 (H744_2c0361), as in step 7 of reaction sequence 2.
(8) 5-Methoxy-2-methyl-3-(all-trans-polyprenyl)benzene-1,4-diol => 3-Demethylubiquinol. 5-Methoxy-2-methyl-3-(all-trans-polyprenyl)benzene-1,4-diol + Prephenate + Acceptor <=> 3-Demethylubiquinol + Phenylpyruvate + CO2 + Reduced acceptor (R13441, EC 1.97.1.15). Catalysed by 2-(all-trans-polyprenyl)phenol 6-hydroxylase (prephenate) UbiU: H744_2c3172; 2-(all-trans-polyprenyl)phenol 6-hydroxylase (prephenate) UbiV: H744_2c3173.
(9) 3-Demethylubiquinol => Ubiquinol. Reaction R12657 (H744_2c2689), as in step 9 of reaction sequence 2.

Further reactions
  Phylloquinone => Phylloquinol. Phylloquinone + NADH + H+ <=> Phylloquinol + NAD+ (R03816, EC 1.6.5.2). Catalysed by NAD(P)H dehydrogenase (quinone): H744_2c0985; NAD(P)H dehydrogenase (quinone): H744_1c1487.
  Links 2-Polyprenyl-3-methyl-6-methoxy-1,4-benzoquinone and 2-Polyprenyl-3-methyl-5-hydroxy-6-methoxy-1,4-benzoquinone. 2-Polyprenyl-3-methyl-6-methoxy-1,4-benzoquinone + Reduced acceptor + Oxygen <=> 2-Polyprenyl-3-methyl-5-hydroxy-6-methoxy-1,4-benzoquinone + Acceptor + H2O (R08775, EC 1.14.13.-). Catalysed by 3-demethoxyubiquinol 3-hydroxylase: H744_2c1015.
  Menaquinone => Menaquinol. Menaquinone + H+ + NADH <=> Menaquinol + NAD+ (R02964, EC 1.6.5.2). Catalysed by NAD(P)H dehydrogenase (quinone): H744_2c0985; NAD(P)H dehydrogenase (quinone): H744_1c1487.
  3-(4-Hydroxyphenyl)pyruvate => Homogentisate. 3-(4-Hydroxyphenyl)pyruvate + Oxygen <=> Homogentisate + CO2 (R02521, EC 1.13.11.27). Catalysed by 4-hydroxyphenylpyruvate dioxygenase: H744_1c0342.
  2-Polyprenyl-6-methoxyphenol + Oxygen <=> 2-Polyprenyl-6-methoxy-1,4-benzoquinone + H2O (R08773, EC 1.14.13.-). Catalysed by 2-octaprenyl-6-methoxyphenol hydroxylase: H744_2c0798.
  2-Polyprenyl-6-methoxy-1,4-benzoquinone + S-Adenosyl-L-methionine <=> 2-Polyprenyl-3-methyl-6-methoxy-1,4-benzoquinone + S-Adenosyl-L-homocysteine (R08774). Catalysed by demethylmenaquinone methyltransferase / 2-methoxy-6-polyprenyl-1,4-benzoquinol methylase: H744_2c0361.

Other genes on the map
  H744_2c3170: putative lipid carrier protein [K24843]

Name of this pathway: Ubiquinone and other terpenoid-quinone biosynthesis - Photobacterium gaetbulicola
KEGG pathway pgb00130
Class: Metabolism > Metabolism of cofactors and vitamins

Modules complete in this genome
  Menaquinone biosynthesis, chorismate (+ polyprenyl-PP) => menaquinol (M00116)
  Ubiquinone biosynthesis, prokaryotes, chorismate (+ polyprenyl-PP) => ubiquinol (M00117)
  Ubiquinone biosynthesis, O2-independent, prokaryotes, chorismate (+ polyprenyl-PP) => ubiquinol (M00989)
